Cobalamin transport and metabolism - Nitrosococcus watsonii
KEGG pathway nwa04980
Organism: Nitrosococcus watsonii (Prokaryotes > Bacteria > other Gammaproteobacteria > Nitrosococcus)
Genes are placed on KEGG's reference pathway by orthology. The organism may not use every step.
Class: Organismal Systems > Digestive system

[Interactions and regulation (reference wiring, genes placed by orthology)]
- Nwat_2241 [MMAB] activates Cob(II)alamin by binding.

[Genes]
- Nwat_2241: ATP/cobalamin adenosyltransferase [K00798; EC 2.5.1.17]
- Nwat_1090: methionine synthase [K00548; EC 2.1.1.13]
